Nitrotoluene degradation in Advenella kashmirensis (strain DSM 17095 / LMG 22695 / WT001)
Subsystem of Path2Models BMID000000142656, a genome-scale metabolic model of Advenella kashmirensis (strain DSM 17095 / LMG 22695 / WT001). It holds 1 reaction and 4 genes.
The model assigns no subsystems; reactions are grouped by the KEGG pathway of their KEGG reaction, so a group may be only a fragment of its pathway. Arrows are two-way because the pipeline did not curate directions.

1. R08034, EC 1.12.7.2, 1.12.99.6, 1.2.7.1, 1.2.7.4, 1.2.99.2, 2.1.1.245
   2,4-Diamino-6-nitrotoluene ⇌ 2,4-Diamino-6-hydroxylaminotoluene  (intracellular)
   Genes: TKWG_00665 or TKWG_00670 or TKWG_13605 or TKWG_13610

Genes: TKWG_00665, TKWG_00670, TKWG_13605, TKWG_13610